O-Antigen nucleotide sugar biosynthesis - Actinotignum schaalii
KEGG pathway asg00541
Organism: Actinotignum schaalii (Prokaryotes > Bacteria > Actinomycetota > Actinotignum)
Derived from the reference map by orthology, which does not show that the pathway is active here.
Class: Metabolism > Glycan biosynthesis and metabolism

[dTDP-L-Rha biosynthesis, Glc-1P => dTDP-L-Rha (module M00793, complete in this genome)]
Step 1: D-Glucose 1-phosphate => dTDP-glucose. dTTP + D-Glucose 1-phosphate <=> Diphosphate + dTDP-glucose (R02328, EC 2.7.7.24). Catalysed by glucose-1-phosphate thymidylyltransferase: FB03_04140.
Step 2: dTDP-glucose => dTDP-4-oxo-6-deoxy-D-glucose. dTDP-glucose <=> dTDP-4-oxo-6-deoxy-D-glucose + H2O (R06513, EC 4.2.1.46). Catalysed by dTDP-glucose 4,6-dehydratase: FB03_04280.
Step 3: dTDP-4-oxo-6-deoxy-D-glucose <=> dTDP-4-dehydro-beta-L-rhamnose (R06514, EC 5.1.3.13). Catalysed by dTDP-4-dehydrorhamnose 3,5-epimerase: FB03_04160.
Step 4: dTDP-4-dehydro-beta-L-rhamnose => dTDP-L-rhamnose. dTDP-L-rhamnose + NADP+ <=> dTDP-4-dehydro-beta-L-rhamnose + NADPH + H+ (R02777, EC 1.1.1.133). Catalysed by dTDP-4-dehydrorhamnose reductase: FB03_04145.

[Further reactions]
UDP-glucose => UDP-glucuronate. UDP-glucose + H2O + 2 NAD+ <=> UDP-glucuronate + 2 NADH + 2 H+ (R00286, EC 1.1.1.22). Catalysed by UDPglucose 6-dehydrogenase: FB03_04290.
D-Mannose 1-phosphate <=> GDP-mannose. GTP + D-Mannose 1-phosphate <=> Diphosphate + GDP-mannose (R00885, EC 2.7.7.13). Catalysed by mannose-1-phosphate guanylyltransferase: FB03_03305.
N-Acetyl-alpha-D-glucosamine 1-phosphate => UDP-N-acetyl-alpha-D-glucosamine. UTP + N-Acetyl-alpha-D-glucosamine 1-phosphate <=> Diphosphate + UDP-N-acetyl-alpha-D-glucosamine (R00416, EC 2.7.7.23). Catalysed by bifunctional UDP-N-acetylglucosamine pyrophosphorylase / glucosamine-1-phosphate N-acetyltransferase: FB03_04600.

[Other genes on the map]
FB03_08835: UDP-galactose-4-epimerase [K01784; EC 5.1.3.2]
FB03_04875: mannose-6-phosphate isomerase [K01809; EC 5.3.1.8]

[Modules complete in this genome]
dTDP-L-Rha biosynthesis, Glc-1P => dTDP-L-Rha (M00793)
